Cell cycle organisation > cell cycle control > cyclin-dependent regulation > cyclin-dependent protein kinase complex > catalytic component CDKD
Lonicera japonica, MapMan bin assignment (PLAZA 5.0)

Identifier: 13.1.1.2.4
Parent bin: Cell cycle organisation > cell cycle control > cyclin-dependent regulation > cyclin-dependent protein kinase complex

Genes assigned to this bin (1):
- Lj5A154G73
